Hydrogen sulfide biosynthesis in Kockovaella imperatae

Class: Sulfur metabolism. Proteins placed by automatic annotation (unreviewed entries).

Sub-pathway: sulfite from sulfate
Step 1 of 3: sulfate adenylyltransferase (EC 2.7.7.4); adenylyl-sulfate kinase (EC 2.7.1.25). Genes: MET3 (BD324DRAFT_575130, A0A1Y1URQ0)
  sulfate + ATP + H(+) = adenosine 5'-phosphosulfate + diphosphate [RHEA:18133]
  adenosine 5'-phosphosulfate + ATP = 3'-phosphoadenylyl sulfate + ADP + H(+) [RHEA:24152]
Step 2 of 3: adenylyl-sulfate kinase (EC 2.7.1.25). Genes: BD324DRAFT_621115 (A0A1Y1UKK7)
  adenosine 5'-phosphosulfate + ATP = 3'-phosphoadenylyl sulfate + ADP + H(+) [RHEA:24152]
